Biosynthesis of type II polyketide backbone - Streptomyces inhibens
KEGG pathway sine01056
Organism: Streptomyces inhibens (Prokaryotes > Bacteria > Actinomycetota > Streptomyces)
Derived from the reference map by orthology, which does not show that the pathway is active here.
Class: Metabolism > Metabolism of terpenoids and polyketides

Reactions:
- Malonyl-CoA => 3,5,7,9,11,13,15-Heptaoxo-hexadecanoyl-[acp]. 8 Malonyl-CoA + Acyl-carrier protein <=> 3,5,7,9,11,13,15-Heptaoxo-hexadecanoyl-[acp] + 8 CO2 + 8 CoA (R09258, EC 2.3.1.-). Catalysed by minimal PKS ketosynthase (KS/KS alpha): KI385_25175; minimal PKS chain-length factor (CLF/KS beta): KI385_25170; minimal PKS acyl carrier protein: KI385_25165.
- 3,5,7,9,11,13,15-Heptaoxo-hexadecanoyl-[acp] <=> 7,9,12-Octaketide intermediate 1 (R09259). Catalysed by minimal PKS ketosynthase (KS/KS alpha): KI385_25175; minimal PKS chain-length factor (CLF/KS beta): KI385_25170; minimal PKS acyl carrier protein: KI385_25165.
- Malonamoyl-[acyl-carrier protein] + Malonyl-CoA => 18-Carbamoyl-3,5,7,9,11,13,15,17-octaoxooctadecanoyl-[acp]. Malonamoyl-[acyl-carrier protein] + 8 Malonyl-CoA <=> 18-Carbamoyl-3,5,7,9,11,13,15,17-octaoxooctadecanoyl-[acp] + 8 CO2 + 8 CoA (R11516, EC 2.3.1.260). Catalysed by minimal PKS ketosynthase (KS/KS alpha): KI385_25175; minimal PKS chain-length factor (CLF/KS beta): KI385_25170; minimal PKS acyl carrier protein: KI385_25165.
- Malonyl-CoA => 3,5,7,9,11,13,15,17,19-Nonaoxo-eicosanoyl-[acp]. 10 Malonyl-CoA + Acyl-carrier protein <=> 3,5,7,9,11,13,15,17,19-Nonaoxo-eicosanoyl-[acp] + 10 CO2 + 10 CoA (R06643, EC 2.3.1.235, 2.3.1.-). Catalysed by minimal PKS ketosynthase (KS/KS alpha): KI385_25175; minimal PKS chain-length factor (CLF/KS beta): KI385_25170; minimal PKS acyl carrier protein: KI385_25165.
- 3,5,7,9,11,13,15,17,19-Nonaoxo-eicosanoyl-[acp] => 7,12-Decaketide intermediate 1. 3,5,7,9,11,13,15,17,19-Nonaoxo-eicosanoyl-[acp] <=> 7,12-Decaketide intermediate 1 + H2O (R09268, EC 4.2.1.-). Catalysed by C7-C12 aromatase (ARO/CYC): KI385_25145.
- Acetyl-CoA + Malonyl-CoA => 3,5,7,9,11,13,15-Heptaoxo-hexadecanoyl-[acp]. Acetyl-CoA + 7 Malonyl-CoA + Acyl-carrier protein <=> 3,5,7,9,11,13,15-Heptaoxo-hexadecanoyl-[acp] + 7 CO2 + 7 CoA (R06635, EC 2.3.1.-). Catalysed by minimal PKS ketosynthase (KS/KS alpha): KI385_25175; minimal PKS chain-length factor (CLF/KS beta): KI385_25170; minimal PKS acyl carrier protein: KI385_25165.
- Butanoyl-CoA + Malonyl-CoA => 3,5,7,9,11,13,15-Heptaoxo-octadecanoyl-[acp]. Butanoyl-CoA + 7 Malonyl-CoA + Acyl-carrier protein <=> 3,5,7,9,11,13,15-Heptaoxo-octadecanoyl-[acp] + 7 CO2 + 7 CoA (R06637, EC 2.3.1.-). Catalysed by minimal PKS ketosynthase (KS/KS alpha): KI385_25175; minimal PKS chain-length factor (CLF/KS beta): KI385_25170; minimal PKS acyl carrier protein: KI385_25165.
- Malonyl-CoA + Propanoyl-CoA => 3,5,7,9,11,13,15,17,19-Nonaoxo-henicosanoyl-[acp]. Propanoyl-CoA + 9 Malonyl-CoA + Acyl-carrier protein <=> 3,5,7,9,11,13,15,17,19-Nonaoxo-henicosanoyl-[acp] + 9 CO2 + 9 CoA (R06644, EC 2.3.1.-). Catalysed by minimal PKS ketosynthase (KS/KS alpha): KI385_25175; minimal PKS chain-length factor (CLF/KS beta): KI385_25170; minimal PKS acyl carrier protein: KI385_25165.
- Butanoyl-CoA + Malonyl-CoA => 3,5,7,9,11,13,15,17,19-Nonaoxo-docosanoyl-[acp]. Butanoyl-CoA + 9 Malonyl-CoA + Acyl-carrier protein <=> 3,5,7,9,11,13,15,17,19-Nonaoxo-docosanoyl-[acp] + 9 CO2 + 9 CoA (R06645, EC 2.3.1.-). Catalysed by minimal PKS ketosynthase (KS/KS alpha): KI385_25175; minimal PKS chain-length factor (CLF/KS beta): KI385_25170; minimal PKS acyl carrier protein: KI385_25165.

Modules complete in this genome:
- Type II polyketide backbone biosynthesis, acyl-CoA + malonyl-CoA => polyketide (M00778)
